Peptidoglycan biosynthesis in Wenxinia marina DSM 24838

Class: Cell wall biogenesis. Proteins placed by automatic annotation (unreviewed entries).

Member: D-alanine--D-alanine ligase (EC 6.3.2.4). Genes: ddl (Wenmar_02860, A0A0D0Q222)
  2 D-alanine + ATP = D-alanyl-D-alanine + ADP + phosphate + H(+) [RHEA:11224]
Member: UDP-N-acetylmuramate dehydrogenase (EC 1.3.1.98). Genes: murB (Wenmar_02861, A0A0D0NJT3)
  UDP-N-acetyl-alpha-D-muramate + NADP(+) = UDP-N-acetyl-3-O-(1-carboxyvinyl)-alpha-D-glucosamine + NADPH + H(+) [RHEA:12248]
Member: glutamate racemase (EC 5.1.1.3). Genes: murI (Wenmar_02675, A0A0D0QD57)
  L-glutamate = D-glutamate [RHEA:12813]
Member: UDP-N-acetylmuramoyl-L-alanine--D-glutamate ligase (EC 6.3.2.9). Genes: murD (Wenmar_02870, A0A0D0Q237)
  UDP-N-acetyl-alpha-D-muramoyl-L-alanine + D-glutamate + ATP = UDP-N-acetyl-alpha-D-muramoyl-L-alanyl-D-glutamate + ADP + phosphate + H(+) [RHEA:16429]
Member: UDP-N-acetylglucosamine 1-carboxyvinyltransferase (EC 2.5.1.7). Genes: murA (Wenmar_01661, A0A0D0NP56)
  phosphoenolpyruvate + UDP-N-acetyl-alpha-D-glucosamine = UDP-N-acetyl-3-O-(1-carboxyvinyl)-alpha-D-glucosamine + phosphate [RHEA:18681]
Member: UDP-N-acetylmuramate--L-alanine ligase (EC 6.3.2.8). Genes: murC (Wenmar_02865, A0A0D0Q230)
  UDP-N-acetyl-alpha-D-muramate + L-alanine + ATP = UDP-N-acetyl-alpha-D-muramoyl-L-alanine + ADP + phosphate + H(+) [RHEA:23372]
Member: UDP-N-acetylmuramoyl-L-alanyl-D-glutamate--2,6-diaminopimelate ligase (EC 6.3.2.13). Genes: murE (Wenmar_02079, A0A0D0NNA8)
  UDP-N-acetyl-alpha-D-muramoyl-L-alanyl-D-glutamate + meso-2,6-diaminopimelate + ATP = UDP-N-acetyl-alpha-D-muramoyl-L-alanyl-gamma-D-glutamyl-meso-2,6-diaminopimelate + ADP + phosphate + H(+) [RHEA:23676]
Member: peptidoglycan glycosyltransferase (EC 2.4.99.28). Genes: Wenmar_01566 (A0A0D0PF42), Wenmar_00389 (A0A0D0PHZ6), mtgA (Wenmar_00340, A0A0D0Q961), mrdB (Wenmar_00828, A0A0D0QDN5), Wenmar_00663 (A0A0D0QIB5), Wenmar_00212 (A0A0D0QIF6)
  [GlcNAc-(1->4)-Mur2Ac(oyl-L-Ala-gamma-D-Glu-L-Lys-D-Ala-D-Ala)](n)-di-trans,octa-cis-undecaprenyl diphosphate + beta-D-GlcNAc-(1->4)-Mur2Ac(oyl-L-Ala-gamma-D-Glu-L-Lys-D-Ala-D-Ala)-di-trans,octa-cis-undecaprenyl diphosphate = [GlcNAc-(1->4)-Mur2Ac(oyl-L-Ala-gamma-D-Glu-L-Lys-D-Ala-D-Ala)](n+1)-di-trans,octa-cis-undecaprenyl diphosphate + di-trans,octa-cis-undecaprenyl diphosphate + H(+) [RHEA:23708]
Member: UDP-N-acetylmuramoyl-tripeptide--D-alanyl-D-alanine ligase (EC 6.3.2.10). Genes: murF (Wenmar_02078, A0A0D0Q5G4)
  D-alanyl-D-alanine + UDP-N-acetyl-alpha-D-muramoyl-L-alanyl-gamma-D-glutamyl-meso-2,6-diaminopimelate + ATP = UDP-N-acetyl-alpha-D-muramoyl-L-alanyl-gamma-D-glutamyl-meso-2,6-diaminopimeloyl-D-alanyl-D-alanine + ADP + phosphate + H(+) [RHEA:28374]
Member: phospho-N-acetylmuramoyl-pentapeptide-transferase (EC 2.7.8.13). Genes: mraY (Wenmar_02077, A0A0D0QFG4)
  UDP-N-acetyl-alpha-D-muramoyl-L-alanyl-gamma-D-glutamyl-meso-2,6-diaminopimeloyl-D-alanyl-D-alanine + di-trans,octa-cis-undecaprenyl phosphate = di-trans,octa-cis-undecaprenyl diphospho-N-acetyl-alpha-D-muramoyl-L-alanyl-D-glutamyl-meso-2,6-diaminopimeloyl-D-alanyl-D-alanine + UMP [RHEA:28386]
Member: undecaprenyldiphospho-muramoylpentapeptide beta-N-acetylglucosaminyltransferase (EC 2.4.1.227). Genes: murG (Wenmar_02866, A0A0D0NJT7)
  di-trans,octa-cis-undecaprenyl diphospho-N-acetyl-alpha-D-muramoyl-L-alanyl-D-glutamyl-meso-2,6-diaminopimeloyl-D-alanyl-D-alanine + UDP-N-acetyl-alpha-D-glucosamine = di-trans,octa-cis-undecaprenyl diphospho-[N-acetyl-alpha-D-glucosaminyl-(1->4)]-N-acetyl-alpha-D-muramoyl-L-alanyl-D-glutamyl-meso-2,6-diaminopimeloyl-D-alanyl-D-alanine + UDP + H(+) [RHEA:31227]
Other members. Genes: Wenmar_01908 (A0A0D0NML1), Wenmar_00746 (A0A0D0NQ19), Wenmar_00115 (A0A0D0NT16), Wenmar_01843 (A0A0D0PDD2), Wenmar_00404 (A0A0D0PI12), Wenmar_03041 (A0A0D0Q1D4), Wenmar_01846 (A0A0D0Q4M0), Wenmar_00114 (A0A0D0QA55), Wenmar_01537 (A0A0D0QCB6), Wenmar_02484 (A0A0D0QCS8), Wenmar_01145 (A0A0D0QD15), Wenmar_02706 (A0A0D0QD91), murJ (Wenmar_01030, A0A0D0QE81), Wenmar_00406 (A0A0D0QIZ1)
